Pathway: Butanoate metabolism - Shouchella clausii
KEGG pathway bcl00650
Organism: Shouchella clausii (Prokaryotes > Bacteria > Bacilli > Shouchella)
Derived from the reference map by orthology, which does not show that the pathway is active here.
Class: Metabolism > Carbohydrate metabolism

## GABA (gamma-Aminobutyrate) shunt (module M00027, partly present)
1. L-Glutamate => 4-Aminobutanoate. Reaction R00261. No gene is listed for this step.
2. 4-Aminobutanoate <=> Succinate semialdehyde. 4-Aminobutanoate + 2-Oxoglutarate <=> Succinate semialdehyde + L-Glutamate (R01648, EC 2.6.1.19). Catalysed by 4-aminobutyrate aminotransferase: gabT (ABC2997).
3. Succinate semialdehyde => Succinate. Succinate semialdehyde + NAD+ + H2O <=> Succinate + NADH + H+ (R00713, EC 1.2.1.16). Catalysed by succinate-semialdehyde dehydrogenase / glutarate-semialdehyde dehydrogenase: ABC0331, gabD (ABC1452). Alternatively: Succinate semialdehyde + NADP+ + H2O <=> Succinate + NADPH + H+ (R00714, EC 1.2.1.16, 1.2.1.79). Catalysed by succinate-semialdehyde dehydrogenase / glutarate-semialdehyde dehydrogenase: ABC0331, gabD.

## Ketone body biosynthesis, acetyl-CoA => acetoacetate/3-hydroxybutyrate/acetone (module M00088, partly present)
1. Acetyl-CoA <=> Acetoacetyl-CoA. 2 Acetyl-CoA <=> CoA + Acetoacetyl-CoA (R00238, EC 2.3.1.9). Catalysed by acetyl-CoA C-acetyltransferase: ABC0345, ABC3617, mmgA (ABC3891).
2. Acetoacetyl-CoA + Acetyl-CoA => (S)-3-Hydroxy-3-methylglutaryl-CoA. Reaction R01978. No gene is listed for this step.
3. (S)-3-Hydroxy-3-methylglutaryl-CoA => Acetoacetate + Acetyl-CoA. (S)-3-Hydroxy-3-methylglutaryl-CoA <=> Acetyl-CoA + Acetoacetate (R01360, EC 4.1.3.4). Catalysed by hydroxymethylglutaryl-CoA lyase: ABC0547.
4. Acetoacetate <=> (R)-3-Hydroxybutanoate. (R)-3-Hydroxybutanoate + NAD+ <=> Acetoacetate + NADH + H+ (R01361, EC 1.1.1.30). Catalysed by 3-hydroxybutyrate dehydrogenase: bdh (ABC3434).
5. From the product of step 3: Acetoacetate => Acetone. Reaction R01366. No gene is listed for this step.

## Further reactions
Acetoacetate <=> Acetoacetyl-CoA. Succinyl-CoA + Acetoacetate <=> Succinate + Acetoacetyl-CoA (R00410, EC 2.8.3.5). Catalysed by 3-oxoacid CoA-transferase subunit A: scoA (ABC4025); 3-oxoacid CoA-transferase subunit B: scoE (ABC4024).
Succinate <=> Fumarate. Quinone + Succinate <=> Hydroquinone + Fumarate (R02164, EC 1.3.5.1). Catalysed by succinate dehydrogenase flavoprotein subunit: sdhA (ABC2663); succinate dehydrogenase iron-sulfur subunit: sdhB (ABC2662); succinate dehydrogenase cytochrome b subunit: sdhC (ABC2664).
(R)-Malate <=> Pyruvate. (R)-Malate + NAD+ <=> Pyruvate + CO2 + NADH + H+ (R00215, EC 1.1.1.83). Catalysed by tartrate dehydrogenase/decarboxylase / D-malate dehydrogenase: ABC0841.
Pyruvate => (S)-2-Acetolactate. (S)-2-Acetolactate + CO2 <=> 2 Pyruvate (R00226, EC 2.2.1.6). Catalysed by acetolactate synthase I/II/III large subunit: ABC2009, ilvB (ABC2645); acetolactate synthase I/III small subunit: ilvN (ABC2644).
(R)-Acetoin <=> (R,R)-Butane-2,3-diol. (R,R)-Butane-2,3-diol + NAD+ <=> (R)-Acetoin + NADH + H+ (R02946, EC 1.1.1.4). Catalysed by (R,R)-butanediol dehydrogenase / meso-butanediol dehydrogenase / diacetyl reductase: ABC0235; meso-butanediol dehydrogenase / (S,S)-butanediol dehydrogenase / diacetyl reductase: ABC0681.
Diacetyl => (R)-Acetoin. (R)-Acetoin + NAD+ <=> Diacetyl + NADH + H+ (R02855, EC 1.1.1.303). Catalysed by (R,R)-butanediol dehydrogenase / meso-butanediol dehydrogenase / diacetyl reductase: ABC0235; meso-butanediol dehydrogenase / (S,S)-butanediol dehydrogenase / diacetyl reductase: ABC0681.
Diacetyl => (S)-Acetoin. Diacetyl + NADH + H+ <=> (S)-Acetoin + NAD+ (R09078, EC 1.1.1.304). Catalysed by meso-butanediol dehydrogenase / (S,S)-butanediol dehydrogenase / diacetyl reductase: ABC0681.
(S)-Acetoin <=> (S,S)-Butane-2,3-diol. (S,S)-Butane-2,3-diol + NAD+ <=> (S)-Acetoin + NADH + H+ (R03707, EC 1.1.1.76). Catalysed by meso-butanediol dehydrogenase / (S,S)-butanediol dehydrogenase / diacetyl reductase: ABC0681.
(S)-3-Hydroxybutanoyl-CoA <=> Acetoacetyl-CoA. (S)-3-Hydroxybutanoyl-CoA + NAD+ <=> Acetoacetyl-CoA + NADH + H+ (R01975, EC 1.1.1.35). Catalysed by 3-hydroxyacyl-CoA dehydrogenase: ABC2990.
(S)-3-Hydroxybutanoyl-CoA <=> Acetoacetyl-CoA. (S)-3-Hydroxybutanoyl-CoA + NADP+ <=> Acetoacetyl-CoA + NADPH + H+ (R01976, EC 1.1.1.157). Catalysed by 3-hydroxybutyryl-CoA dehydrogenase: mmgB (ABC3890).
meso-2,3-Butanediol <=> (S)-Acetoin. meso-2,3-Butanediol + NAD+ <=> (S)-Acetoin + NADH + H+ (R10504, EC 1.1.1.-). Catalysed by (R,R)-butanediol dehydrogenase / meso-butanediol dehydrogenase / diacetyl reductase: ABC0235.
meso-2,3-Butanediol <=> (R)-Acetoin. meso-2,3-Butanediol + NAD+ <=> (R)-Acetoin + NADH + H+ (R10505, EC 1.1.1.-). Catalysed by meso-butanediol dehydrogenase / (S,S)-butanediol dehydrogenase / diacetyl reductase: ABC0681.

## Compounds on the reference map, across all species
Pyruvate; Acetyl-CoA; L-Glutamate; 2-Oxoglutarate; Succinate; Succinyl-CoA; Fumarate; Methanol; Butanoyl-CoA; Acetoacetate; Acetone; Succinate semialdehyde; Butanoic acid; Acetoacetyl-CoA; 4-Aminobutanoate; (S)-3-Hydroxy-3-methylglutaryl-CoA; (R)-Malate; Diacetyl; (R)-Acetoin; Crotonoyl-CoA; 4-Hydroxybutanoic acid; (R)-3-Hydroxybutanoate; (S)-3-Hydroxybutanoyl-CoA; Maleic acid; Butanal; (S)-Acetoin; Propan-2-ol; Vinylacetyl-CoA; Glutaconyl-1-CoA; Butanoylphosphate; 2-Hydroxyglutarate; (R,R)-Butane-2,3-diol; (S,S)-Butane-2,3-diol; 2-Hydroxyglutaryl-CoA; (R)-3-Hydroxybutanoyl-CoA; (R)-3-((R)-3-Hydroxybutanoyloxy)butanoate; (S)-2-Acetolactate; 1-Butanol; Poly-beta-hydroxybutyrate; 3-Butynoate; 3-Butyn-1-al; 3-Butyn-1-ol; 4-Hydroxybutyryl-CoA; Methyl acetate; meso-2,3-Butanediol; Propane; Butane

## Related pathways
Glycolysis / Gluconeogenesis; Citrate cycle (TCA cycle); Alanine, aspartate and glutamate metabolism; Arginine and proline metabolism; Pyruvate metabolism; Vitamin B6 metabolism
